MapMan bin: Redox homeostasis > ascorbate-based redox regulation > plastidial ascorbate peroxidase (APX)
Species: Spirodela polyrhiza
Database: MapMan bin assignment (MapMan store resource 545)
Identifier: 10.5.3
Parent bin: Redox homeostasis > ascorbate-based redox regulation

Genes assigned to this bin (2):
- spipo0g0091000
- spipo9g0044500
